AGORA2 Lachnospiraceae nov ERR1204044: Pyrimidine synthesis
Organism: Lachnospiraceae nov ERR1204044
23 reactions and 21 genes.
Reactions are grouped by the subsystem they have in other AGORA2 strains.

1. Carbamoyl-Phosphate Synthase (Glutamine-Hydrolysing), EC 6.3.5.5
   2 ATP + L-glutamine + Water + Bicarbonate => 2 ADP + Carbamoyl phosphate + L-glutamate + 2 proton + hydrogenphosphate  (cytoplasm)
   Genes: ERR1204044.contigs.RAST.CDS.621 and (ERR1204044.contigs.RAST.CDS.2149 or ERR1204044.contigs.RAST.CDS.620)
   Rhea 18636; KEGG R00575; MetaNetX MNXR96485

2. aspartate carbamoyltransferase, EC 2.1.3.2
   L-aspartate + Carbamoyl phosphate => N-Carbamoyl-L-aspartate + proton + hydrogenphosphate  (cytoplasm)
   Genes: ERR1204044.contigs.RAST.CDS.2302 or ERR1204044.contigs.RAST.CDS.2303
   Rhea 20016; KEGG R01397; MetaNetX MNXR96080

3. Dihydroorotase, EC 3.5.2.3
   (S)-dihydroorotate + Water <=> N-Carbamoyl-L-aspartate + proton  (cytoplasm)
   Genes: ERR1204044.contigs.RAST.CDS.270
   Rhea 24299; KEGG R01993; MetaNetX MNXR97428

4. CTP Synthase (Glutamine), EC 6.3.4.2
   ATP + L-glutamine + Water + UTP => ADP + CTP + L-glutamate + 2 proton + hydrogenphosphate  (cytoplasm)
   Genes: ERR1204044.contigs.RAST.CDS.2188
   Rhea 26429; KEGG R00573; MetaNetX MNXR96945

5. dihydoorotic acid dehydrogenase (quinone8), EC 1.3.5.2
   (S)-dihydroorotate + Ubiquinone-8 => Orotate + Ubiquinol-8  (cytoplasm)
   Genes: ERR1204044.contigs.RAST.CDS.272 and ERR1204044.contigs.RAST.CDS.273
   MetaNetX MNXR68704

6. Orotidine-5-phosphate pyrophosphate phosphoribosyltransferase, EC 2.4.2.10
   Orotate + 5-Phospho-alpha-D-ribose 1-diphosphate => Orotidine 5-phosphate + Diphosphate  (cytoplasm)
   Genes: ERR1204044.contigs.RAST.CDS.274
   MetaNetX MNXR69599

7. Orotidine-5-Phosphate Decarboxylase, EC 4.1.1.23
   proton + Orotidine 5-phosphate => Carbon dioxide + UMP  (cytoplasm)
   Genes: ERR1204044.contigs.RAST.CDS.271
   Rhea 11599; KEGG R00965; MetaNetX MNXR102190

8. dihydroorotic acid (menaquinone-8), EC 1.3.5.2
   (S)-dihydroorotate + Menaquinone 8 => Menaquinol 8 + Orotate  (cytoplasm)
   Genes: ERR1204044.contigs.RAST.CDS.272 and ERR1204044.contigs.RAST.CDS.273
   MetaNetX MNXR26702

9. Uridine Kinase (ATP:Uridine), EC 2.7.1.213, 2.7.1.48
   ATP + Uridine => ADP + proton + UMP  (cytoplasm)
   Genes: ERR1204044.contigs.RAST.CDS.1660 or ERR1204044.contigs.RAST.CDS.1765
   KEGG R00964; MetaNetX MNXR105162

10. cytidine kinase (dCTP:Cytidine), EC 2.7.1.48
   Cytidine + dCTP => CMP + dCDP + proton  (cytoplasm)
   Genes: ERR1204044.contigs.RAST.CDS.1660
   MetaNetX MNXR73903

11. cytidine kinase (dUTP:Cytidine), EC 2.7.1.48
   Cytidine + dUTP => CMP + dUDP + proton  (cytoplasm)
   Genes: ERR1204044.contigs.RAST.CDS.1660
   MetaNetX MNXR73904

12. cytidine kinase (dATP:Cytidine), EC 2.7.1.48
   Cytidine + dATP => CMP + dADP + proton  (cytoplasm)
   Genes: ERR1204044.contigs.RAST.CDS.1660
   MetaNetX MNXR59265

13. cytidine kinase (dGTP:Cytidine), EC 2.7.1.48
   Cytidine + dGTP => CMP + dGDP + proton  (cytoplasm)
   Genes: ERR1204044.contigs.RAST.CDS.1660
   MetaNetX MNXR73843

14. cytidine kinase (dTTP:Cytidine), EC 2.7.1.48
   Cytidine + dTTP => CMP + dTDP + proton  (cytoplasm)
   Genes: ERR1204044.contigs.RAST.CDS.1660
   MetaNetX MNXR73844

15. uridine kinase (GTP:Uridine), EC 2.7.1.48
   GTP + Uridine => GDP + proton + UMP  (cytoplasm)
   Genes: ERR1204044.contigs.RAST.CDS.1660 or ERR1204044.contigs.RAST.CDS.1765
   KEGG R00968; MetaNetX MNXR105163

16. uridine kinase (ITP:Uridine), EC 2.7.1.48
   ITP(3-) + Uridine => proton + IDP(3-) + UMP  (cytoplasm)
   Genes: ERR1204044.contigs.RAST.CDS.1660 or ERR1204044.contigs.RAST.CDS.1765
   KEGG R00970; MetaNetX MNXR105164

17. uridine kinase (UTP:Uridine), EC 2.7.1.48
   Uridine + UTP => proton + UDP + UMP  (cytoplasm)
   Genes: ERR1204044.contigs.RAST.CDS.1660
   MetaNetX MNXR73712

18. uridine kinase (dCTP:Uridine), EC 2.7.1.48
   dCTP + Uridine => dCDP + proton + UMP  (cytoplasm)
   Genes: ERR1204044.contigs.RAST.CDS.1660
   MetaNetX MNXR73895

19. uridine kinase (dUTP:Uridine), EC 2.7.1.48
   dUTP + Uridine => dUDP + proton + UMP  (cytoplasm)
   Genes: ERR1204044.contigs.RAST.CDS.1660
   MetaNetX MNXR73896

20. uridine kinase (dATP:Uridine), EC 2.7.1.48
   dATP + Uridine => dADP + proton + UMP  (cytoplasm)
   Genes: ERR1204044.contigs.RAST.CDS.1660
   MetaNetX MNXR59266

21. uridine kinase (dGTP:Uridine), EC 2.7.1.48
   dGTP + Uridine => dGDP + proton + UMP  (cytoplasm)
   Genes: ERR1204044.contigs.RAST.CDS.1660
   MetaNetX MNXR73814

22. uridine kinase (dTTP:Uridine), EC 2.7.1.48
   dTTP + Uridine => dTDP + proton + UMP  (cytoplasm)
   Genes: ERR1204044.contigs.RAST.CDS.1660
   MetaNetX MNXR73845

23. yUMP synthetase, EC 4.2.1.70
   alpha-D-Ribose 5-phosphate + uracil <=> Water + Pseudouridine 5-phosphate  (cytoplasm)
   Genes: ((ERR1204044.contigs.RAST.CDS.1739 or ERR1204044.contigs.RAST.CDS.2891) and ERR1204044.contigs.RAST.CDS.2455) or (ERR1204044.contigs.RAST.CDS.1266 and (ERR1204044.contigs.RAST.CDS.595 or ERR1204044.contigs.RAST.CDS.2941 or ERR1204044.contigs.RAST.CDS.1690) and unknown genes and ERR1204044.contigs.RAST.CDS.1270)
   MetaNetX MNXR70083